Coenzyme A biosynthesis in Natribacillus halophilus

Class: Cofactor biosynthesis. Proteins placed by automatic annotation (unreviewed entries).

Sub-pathway: CoA from (R)-pantothenate
Step 1 of 5: pantothenate kinase (EC 2.7.1.33). Genes: coaX (SAMN04488123_11810, A0A1G8RH97)
  (R)-pantothenate + ATP = (R)-4'-phosphopantothenate + ADP + H(+) [RHEA:16373]
Step 3 of 5: phosphopantothenoylcysteine decarboxylase (EC 4.1.1.36); phosphopantothenate--cysteine ligase (CTP) (EC 6.3.2.5). Genes: coaBC (SAMN04488123_104167, A0A1G8MHA0)
  N-[(R)-4-phosphopantothenoyl]-L-cysteine + H(+) = (R)-4'-phosphopantetheine + CO2 [RHEA:16793]
  (R)-4'-phosphopantothenate + L-cysteine + CTP = N-[(R)-4-phosphopantothenoyl]-L-cysteine + CMP + diphosphate + H(+) [RHEA:19397]
Step 4 of 5: pantetheine-phosphate adenylyltransferase (EC 2.7.7.3). Genes: coaD (SAMN04488123_104112, A0A1G8MDR0)
  (R)-4'-phosphopantetheine + ATP + H(+) = 3'-dephospho-CoA + diphosphate [RHEA:19801]
Step 5 of 5: dephospho-CoA kinase (EC 2.7.1.24). Genes: coaE (SAMN04488123_12123, A0A1G8RZH3)
  3'-dephospho-CoA + ATP = ADP + CoA + H(+) [RHEA:18245]
